One subsystem of AGORA2 Campylobacter sp 10 1 50, a genome-scale metabolic model of Campylobacter sp 10 1 50, version 2.01: 11 reactions and 11 genes.

reaction | equation | compartment | EC | gene rule | PMID
ATP phosphoribosyltransferase | ATP + 5-Phospho-alpha-D-ribose 1-diphosphate => Diphosphate + 1-(5-Phosphoribosyl)-ATP | cytosol | 2.4.2.17 | HMPREF1019_RS05925 | -
phosphoribosyl-ATP pyrophosphatase | H2O + 1-(5-Phosphoribosyl)-ATP => H+ + Diphosphate + 1-(5-Phosphoribosyl)-AMP | cytosol | 3.6.1.31 | HMPREF1019_RS08925 and HMPREF1019_RS08925 | -
phosphoribosyl-AMP cyclohydrolase | H2O + 1-(5-Phosphoribosyl)-AMP => 1-(5-Phosphoribosyl)-5-[(5-phosphoribosylamino)methylideneamino]imidazole-4-carboxamide | cytosol | 3.5.4.19 | HMPREF1019_RS08925 and HMPREF1019_RS08925 | -
1-(5-phosphoribosyl)-5-[(5-phosphoribosylamino)methylideneamino)imidazole-4-carboxamide isomerase | 1-(5-Phosphoribosyl)-5-[(5-phosphoribosylamino)methylideneamino]imidazole-4-carboxamide <=> 5-[(5-phospho-1-deoxyribulos-1-ylamino)methylideneamino]-1-(5-phosphoribosyl)imidazole-4-carboxamide | cytosol | 5.3.1.16 | HMPREF1019_RS05315 | -
Imidazole-glycerol-3-phosphate synthase | L-glutamine + 5-[(5-phospho-1-deoxyribulos-1-ylamino)methylideneamino]-1-(5-phosphoribosyl)imidazole-4-carboxamide => 5-Amino-1-(5-Phospho-D-ribosyl)imidazole-4-carboxamide + D-erythro-1-(Imidazol-4-yl)glycerol 3-phosphate + L-glutamate + H+ | cytosol | 2.4.2.- | HMPREF1019_RS05320 and HMPREF1019_RS07845 | -
imidazoleglycerol-phosphate dehydratase | D-erythro-1-(Imidazol-4-yl)glycerol 3-phosphate => H2O + 3-(Imidazol-4-yl)-2-oxopropyl phosphate | cytosol | 4.2.1.19 | HMPREF1019_RS02950 | -
Histidinol-phosphate aminotransferase (EC 2.6.1.9) | 2-Oxoglutarate + L-Histidinol phosphate <=> L-glutamate + 3-(Imidazol-4-yl)-2-oxopropyl phosphate | cytosol | 2.6.1.9 | HMPREF1019_RS05200 and HMPREF1019_RS05200 | -
histidinol-phosphatase | H2O + L-Histidinol phosphate => L-Histidinol + phosphate | cytosol | 3.1.3.15 | HMPREF1019_RS02045 | -
L-histidinol:NAD+ oxidoreductase | L-Histidinol + NAD+ <=> H+ + L-Histidinal + NADH | cytosol | - | HMPREF1019_RS02555 | -
L-histidinal:NAD+ oxidoreductase | H2O + L-Histidinal + NAD+ => 2 H+ + L-histidine + NADH | cytosol | - | HMPREF1019_RS02555 | -
iad[c] amidohydrolase | H2O + Indole-3-acetamide => indole-3-acetate + Ammonium | cytosol | 3.5.1.4 | HMPREF1019_RS08060 or HMPREF1019_RS00245 | -

Subsystem: Histidine metabolism